Pathway: Ribosome - Neisseria meningitidis M01-240355 (serogroup B)
KEGG pathway nms03010
Organism: Neisseria meningitidis M01-240355 (serogroup B) (Prokaryotes > Bacteria > Betaproteobacteria > Neisseria)
Derived from the reference map by orthology, which does not show that the pathway is active here.
Class: Genetic Information Processing > Translation

## Genes
* NMBM01240355_0056: 16S ribosomal RNA [K01977]
* NMBM01240355_0306: 16S ribosomal RNA [K01977]
* NMBM01240355_1583: 16S ribosomal RNA [K01977]
* NMBM01240355_1952: 16S ribosomal RNA [K01977]
* NMBM01240355_0059: 23S ribosomal RNA [K01980]
* NMBM01240355_0309: 23S ribosomal RNA [K01980]
* NMBM01240355_1580: 23S ribosomal RNA [K01980]
* NMBM01240355_1949: 23S ribosomal RNA [K01980]
* NMBM01240355_0060: 5S ribosomal RNA [K01985]
* NMBM01240355_0310: 5S ribosomal RNA [K01985]
* NMBM01240355_1579: 5S ribosomal RNA [K01985]
* NMBM01240355_1948: 5S ribosomal RNA [K01985]
* rpsA (NMBM01240355_1241): ribosomal protein S1 [K02945]
* rpsB (NMBM01240355_2038): ribosomal protein S2 [K02967]
* rpsC (NMBM01240355_0150): ribosomal protein S3 [K02982]
* rpsD (NMBM01240355_0169): ribosomal protein S4 [K02986]
* rpsE (NMBM01240355_0161): ribosomal protein S5 [K02988]
* rpsF (NMBM01240355_1262): ribosomal protein S6 [K02990]
* rpsG (NMBM01240355_0139): ribosomal protein S7 [K02992]
* rpsH (NMBM01240355_0158): ribosomal protein S8 [K02994]
* NMBM01240355_1991: ribosomal protein S9 [K02996]
* rpsJ (NMBM01240355_0142): ribosomal protein S10 [K02946]
* rpsK (NMBM01240355_0168): ribosomal protein S11 [K02948]
* rpsL (NMBM01240355_0138): ribosomal protein S12 [K02950]
* rpsM (NMBM01240355_0167): ribosomal protein S13p/S18e [K02952]
* rpsN (NMBM01240355_0157): ribosomal protein S14p/S29e [K02954]
* rpsO (NMBM01240355_0611): ribosomal protein S15 [K02956]
* rpsP (NMBM01240355_0594): ribosomal protein S16 [K02959]
* NMBM01240355_0153: ribosomal protein S17 [K02961]
* rpsR (NMBM01240355_1260): ribosomal protein S18 [K02963]
* rpsS (NMBM01240355_0148): ribosomal protein S19 [K02965]
* rpsT (NMBM01240355_0471): ribosomal protein S20 [K02968]
* rpsU (NMBM01240355_1878): ribosomal protein S21 [K02970]
* rplA (NMBM01240355_0130): ribosomal protein L1 [K02863]
* rplB (NMBM01240355_0147): ribosomal protein L2 [K02886]
* NMBM01240355_0144: ribosomal protein L3 [K02906]
* NMBM01240355_0145: ribosomal protein L4 [K02926]
* NMBM01240355_0156: ribosomal protein L5 [K02931]
* NMBM01240355_0159: ribosomal protein L6 [K02933]
* rplI (NMBM01240355_1259): ribosomal protein L9 [K02939]
* NMBM01240355_0131: ribosomal protein L10 [K02864]
* rplK (NMBM01240355_0129): ribosomal protein L11 [K02867]
* rplL (NMBM01240355_0132): ribosomal protein L7/L12 [K02935]
* rplM (NMBM01240355_1992): ribosomal protein L13 [K02871]
* rplN (NMBM01240355_0154): ribosomal protein L14 [K02874]
* rplO (NMBM01240355_0163): ribosomal protein L15 [K02876]
* rplP (NMBM01240355_0151): ribosomal protein L16 [K02878]
* NMBM01240355_0171: ribosomal protein L17 [K02879]
* NMBM01240355_0160: ribosomal protein L18 [K02881]
* rplS (NMBM01240355_0591): ribosomal protein L19 [K02884]
* rplT (NMBM01240355_0723): ribosomal protein L20 [K02887]
* rplU (NMBM01240355_0335): ribosomal protein L21 [K02888]
* rplV (NMBM01240355_0149): ribosomal protein L22 [K02890]
* NMBM01240355_0146: ribosomal protein L23 [K02892]
* rplX (NMBM01240355_0155): ribosomal protein L24 [K02895]
* NMBM01240355_0873: ribosomal protein L25, Ctc-form [K02897]
* rpmA (NMBM01240355_0334): ribosomal protein L27 [K02899]
* rpmB (NMBM01240355_0331): ribosomal protein L28 [K02902]
* rpmC (NMBM01240355_0152): ribosomal protein L29 [K02904]
* rpmD (NMBM01240355_0162): ribosomal protein L30 [K02907]
* NMBM01240355_0941: ribosomal protein L31 [K02909]
* NMBM01240355_1884: ribosomal protein L31 [K02909]
* rpmF (NMBM01240355_1838): ribosomal protein L32 [K02911]
* rpmG (NMBM01240355_0332): ribosomal protein L33 [K02913]
* rpmH (NMBM01240355_1831): ribosomal protein L34 [K02914]
* rpmI (NMBM01240355_0722): ribosomal protein L35 [K02916]
* NMBM01240355_0166: hypothetical protein [K02919]
* rpmJ (NMBM01240355_0940): ribosomal protein L36 [K02919]
